One subsystem of EMBL GEMs Dehalogenimonas formicexedens NSZ 14, a genome-scale metabolic model of Dehalogenimonas formicexedens NSZ 14: 6 reactions and 7 genes.
The model file names no subsystems; reactions are grouped by the subsystem or pathway that their identifiers have in BiGG, VMH, KEGG or MetaCyc, so a group may be only a fragment of its pathway.

- 6-Phospho-D-gluconate + NADP+ => CO2 + NADPH + D-Ribulose 5-phosphate in the cytosol. Phosphogluconate dehydrogenase (EC 1.1.1.44), encoded by WP_076003499.1 or WP_076003503.1.
- D-Ribulose 5-phosphate <=> D-Xylulose 5-phosphate in the cytosol. Ribulose 5-phosphate 3-epimerase (EC 5.1.3.1), encoded by WP_083635480.1.
- Alpha-D-Ribose 5-phosphate + D-Xylulose 5-phosphate <=> Glyceraldehyde 3-phosphate + Sedoheptulose 7-phosphate in the cytosol. Transketolase (EC 2.2.1.1), encoded by WP_076003876.1.
- Glyceraldehyde 3-phosphate + Sedoheptulose 7-phosphate <=> D-Erythrose 4-phosphate + D-Fructose 6-phosphate in the cytosol. Transaldolase (EC 2.2.1.2), encoded by WP_076004905.1.
- D-Erythrose 4-phosphate + D-Xylulose 5-phosphate <=> D-Fructose 6-phosphate + Glyceraldehyde 3-phosphate in the cytosol. Transketolase (EC 2.2.1.1), encoded by WP_076003876.1.
- Alpha-D-Ribose 5-phosphate <=> D-Ribulose 5-phosphate in the cytosol. Ribose-5-phosphate isomerase (EC 5.3.1.6), encoded by WP_076003812.1 or WP_083635344.1.

Subsystem: Pentose phosphate pathway